Organism: Pandoraea iniqua. Proteins placed by automatic annotation (unreviewed entries).

Sub-pathway: 7,8-dihydroneopterin triphosphate from GTP
Step 1 of 1: GTP cyclohydrolase I (EC 3.5.4.16). Genes: folE2 (PIN31115_03009, A0A5E4W2H3), folE (PIN31115_02936, A0A5E4WS44)
  GTP + H2O = 7,8-dihydroneopterin 3'-triphosphate + formate + H(+) [RHEA:17473]

Pathway: 7,8-dihydroneopterin triphosphate biosynthesis (cofactor biosynthesis) in Pandoraea iniqua.
